RNA degradation - Corynebacterium minutissimum
KEGG pathway cmin03018
Organism: Corynebacterium minutissimum (Prokaryotes > Bacteria > Actinomycetota > Corynebacterium)
Projected from a reference pathway through KEGG orthologs, so not all of it need apply to this organism.
Class: Genetic Information Processing > Folding, sorting and degradation

The correct processing, quality control and turnover of cellular RNA molecules are critical to many aspects in the expression of genetic information. In eukaryotes, two major pathways of mRNA decay exist and both pathways are initiated by poly(A) shortening of the mRNA. In the 5' to 3' pathway, this is followed by decapping which then permits the 5' to 3' exonucleolytic degradation of transcripts. In the 3' to 5' pathway, the exosome, a large multisubunit complex, plays a key role. The exosome exists in archaeal cells, too. In bacteria, endoribonuclease E, a key enzyme involved in RNA decay and processing, organizes a protein complex called degradosome. RNase E or R interacts with the phosphate-dependent exoribonuclease polynucleotide phosphorylase, DEAD-box helicases, and additional factors in the RNA-degrading complex.

Genes:
rne (NCTC10288_00571): ribonuclease E [K08300; EC 3.1.26.12]
eno (NCTC10288_01634): phosphopyruvate hydratase [K01689; EC 4.2.1.11]
pnp (NCTC10288_00959): polynucleotide phosphorylase [K00962; EC 2.7.7.8]
deaD (NCTC10288_01514): ATP-dependent RNA helicase [K05592; EC 5.6.2.7]
rho (NCTC10288_01476): transcription termination factor Rho [K03628]
NCTC10288_00965: Ribonuclease j Rv2752c [K12574; EC 3.1.-.-]
dnaK (NCTC10288_00250): molecular chaperone DnaK [K04043]
groEL_1 (NCTC10288_00305): molecular chaperone GroEL [K04077; EC 5.6.1.7]
groEL_2 (NCTC10288_02072): molecular chaperone GroEL [K04077; EC 5.6.1.7]
ppk2B (NCTC10288_00308): polyphosphate kinase [K22468; EC 2.7.4.34]
ppk2A_2 (NCTC10288_01651): polyphosphate kinase [K22468; EC 2.7.4.34]
cca (NCTC10288_00024): tRNA nucleotidyltransferase [K00974; EC 2.7.7.72, 3.1.3.-, 3.1.4.-]
